Organism: Zea mays
Source: MapMan bin assignment (PLAZA 5.0)

Medium-chain acyl-ACP synthetase (1):
- LOC103644323 (probable acyl-activating enzyme 16, chloroplastic)

MapMan bin: Lipid metabolism > fatty acid biosynthesis > plastidial fatty acid synthase (ptFAS) system > elongation of exogenous fatty acid chains
Identifier: 5.1.4.6
Parent bin: Lipid metabolism > fatty acid biosynthesis > plastidial fatty acid synthase (ptFAS) system
Child terms with annotated genes: Lipid metabolism > fatty acid biosynthesis > plastidial fatty acid synthase (ptFAS) system > elongation of exogenous fatty acid chains > medium-chain acyl-ACP synthetase (1)
